AGORA2 Lachnospiraceae nov ERR2230114: NAD metabolism
Organism: Lachnospiraceae nov ERR2230114
15 reactions and 9 genes.
Reactions are grouped by the subsystem they have in other AGORA2 strains.

- L-aspartate + H2O + O2 => Hydrogen peroxide + Ammonium + Oxaloacetate in the cytoplasm. L-aspartate oxidase (EC 1.4.3.16), encoded by ERR2230114.contigs.RAST.CDS.2069. MetaNetX MNXR81763.
- L-aspartate + Fumarate => H+ + Iminoaspartate + Succinate in the cytoplasm. L-aspartate oxidase (EC 1.4.3.16), no gene assigned.
- Dihydroxyacetone phosphate + Iminoaspartate => 2 H2O + phosphate + quinolinate(2-) in the cytoplasm. quinolinate synthase (EC 4.1.99.-), encoded by ERR2230114.contigs.RAST.CDS.2068. MetaNetX MNXR84092.
- 2 H+ + 5-Phospho-alpha-D-ribose 1-diphosphate + quinolinate(2-) => CO2 + Nicotinate D-ribonucleotide + Diphosphate in the cytoplasm. Nicotinate-Nucleotide Diphosphorylase (Carboxylating) (EC 2.4.2.19), encoded by ERR2230114.contigs.RAST.CDS.2070. Rhea 12736; KEGG R03348; MetaNetX MNXR101980.
- ATP + H+ + Nicotinate D-ribonucleotide => Deamino-NAD+ + Diphosphate in the cytoplasm. Nicotinate-Nucleotide Adenylyltransferase (EC 2.7.7.1, 2.7.7.18), encoded by ERR2230114.contigs.RAST.CDS.1657. Rhea 22863; KEGG R03005; MetaNetX MNXR101978.
- ATP + Deamino-NAD+ + Ammonium => AMP + H+ + NAD+ + Diphosphate in the cytoplasm. NAD synthase (nh3) (EC 6.3.1.5, 6.3.5.1), encoded by ERR2230114.contigs.RAST.CDS.375. Rhea 21191; KEGG R00189; MetaNetX MNXR101897.
- ATP + Deamino-NAD+ + L-glutamine + H2O => AMP + L-glutamate + H+ + NAD+ + Diphosphate in the cytoplasm. NAD Synthase (Glutamine-Hydrolysing) (EC 6.3.5.1), encoded by ERR2230114.contigs.RAST.CDS.375. Rhea 24387; KEGG R00257; MetaNetX MNXR97678.
- 5,6-Dimethylbenzimidazole + Nicotinate D-ribonucleotide => N1-(5-Phospho-alpha-D-ribosyl)-5,6-dimethylbenzimidazole + H+ + Nicotinate in the cytoplasm. Nicotinate-nucleotide dimethylbenzimidazole phosphoribosyltransferase (EC 2.4.2.21), no gene assigned. MetaNetX MNXR3837.
- H+ + Nicotinate + 5-Phospho-alpha-D-ribose 1-diphosphate => Nicotinate D-ribonucleotide + Diphosphate in the cytoplasm. NAPRTase (EC 2.4.2.11), encoded by ERR2230114.contigs.RAST.CDS.1850. MetaNetX MNXR101910.
- H+ + Nicotinate + alpha-D-Ribose 1-phosphate <=> Nicotinate D-ribonucleoside + phosphate in the cytoplasm. nucleotide phosphatase (EC 2.4.2.1), encoded by ERR2230114.contigs.RAST.CDS.1530. MetaNetX MNXR3856.
- L-aspartate + O2 => Hydrogen peroxide + H+ + Iminoaspartate in the cytoplasm. L-aspartate oxidase (EC 1.4.3.16), encoded by ERR2230114.contigs.RAST.CDS.2069. MetaNetX MNXR81767.
- ATP + NAD+ => ADP + H+ + NADP+ in the cytoplasm. NAD Kinase (EC 2.7.1.23), encoded by ERR2230114.contigs.RAST.CDS.1781. Rhea 18632; KEGG R00104; MetaNetX MNXR101882.
- dTTP + NAD+ => dTDP + H+ + NADP+ in the cytoplasm. NAD kinase (dTTP) (EC 2.7.1.23), encoded by ERR2230114.contigs.RAST.CDS.1781. MetaNetX MNXR94325.
- phosphate + N-Ribosylnicotinamide <=> H+ + Nicotinamide + alpha-D-Ribose 1-phosphate in the cytoplasm. Purine-Nucleoside Phosphorylase (EC 2.4.2.-, 2.4.2.1), encoded by ERR2230114.contigs.RAST.CDS.1530. KEGG R02294; MetaNetX MNXR103048.
- H2O + Nicotinamide => Nicotinate + Ammonium in the cytoplasm. nicotinamidase (EC 3.5.1.19), encoded by ERR2230114.contigs.RAST.CDS.1651. MetaNetX MNXR83458.

Genes: ERR2230114.contigs.RAST.CDS.2069, ERR2230114.contigs.RAST.CDS.1781, ERR2230114.contigs.RAST.CDS.375, ERR2230114.contigs.RAST.CDS.1850, ERR2230114.contigs.RAST.CDS.1651, ERR2230114.contigs.RAST.CDS.1657, ERR2230114.contigs.RAST.CDS.2070, ERR2230114.contigs.RAST.CDS.1530, ERR2230114.contigs.RAST.CDS.2068